Pathway: Tyrosine metabolism - Nicotiana tomentosiformis
KEGG pathway nto00350
Organism: Nicotiana tomentosiformis (Eukaryotes > Plants > Eudicots > Nightshade family)
Projected from a reference pathway through KEGG orthologs, so not all of it need apply to this organism.
Class: Metabolism > Amino acid metabolism

Tyrosine degradation, tyrosine => homogentisate (module M00044, complete in this genome):
(1) L-Tyrosine <=> 3-(4-Hydroxyphenyl)pyruvate. L-Tyrosine + 2-Oxoglutarate <=> 3-(4-Hydroxyphenyl)pyruvate + L-Glutamate (R00734, EC 2.6.1.1, 2.6.1.5, 2.6.1.9). Catalysed by aspartate aminotransferase, chloroplastic: 104111195; tyrosine aminotransferase: 104119618, 104104119, 104104136, 104104148, 104108282; histidinol-phosphate aminotransferase: 104105751; aspartate aminotransferase, cytoplasmic: 104109843, 104091393; aspartate aminotransferase, mitochondrial: 104090398, 104115756; bifunctional aspartate aminotransferase and glutamate/aspartate-prephenate aminotransferase: 104111606.
(2) 3-(4-Hydroxyphenyl)pyruvate => Homogentisate. 3-(4-Hydroxyphenyl)pyruvate + Oxygen <=> Homogentisate + CO2 (R02521, EC 1.13.11.27). Catalysed by 4-hydroxyphenylpyruvate dioxygenase: 104084945.
(3) Homogentisate => 4-Maleylacetoacetate. Homogentisate + Oxygen <=> 4-Maleylacetoacetate (R02519, EC 1.13.11.5). Catalysed by homogentisate 1,2-dioxygenase: 104093200.
(4) 4-Maleylacetoacetate <=> 4-Fumarylacetoacetate (R03181, EC 5.2.1.2). Catalysed by maleylacetoacetate isomerase: 104099590, 104105521.
(5) 4-Fumarylacetoacetate => Acetoacetate + Fumarate. Acetoacetate + Fumarate <=> 4-Fumarylacetoacetate + H2O (R01364, EC 3.7.1.2). Catalysed by fumarylacetoacetase: 104121032.

Further reactions:
3,4-Dihydroxy-L-phenylalanine => Dopamine. 3,4-Dihydroxy-L-phenylalanine <=> Dopamine + CO2 (R02080, EC 4.1.1.28). Catalysed by aromatic-L-amino-acid/L-tryptophan decarboxylase: 104113878, 104121182.
L-Tyrosine => 3,4-Dihydroxy-L-phenylalanine. Oxygen + 2 L-Tyrosine <=> 2 3,4-Dihydroxy-L-phenylalanine (R00031, EC 1.10.3.1). Catalysed by polyphenol oxidase: 104085920, 104115752, 104087343, 104118749, 104098486, 104109162, 104104551.
3,4-Dihydroxy-L-phenylalanine => Dopaquinone. Oxygen + 2 3,4-Dihydroxy-L-phenylalanine <=> 2 Dopaquinone + 2 H2O (R00045, EC 1.10.3.1). Catalysed by polyphenol oxidase: 104085920, 104115752, 104087343, 104118749, 104098486, 104109162, 104104551.
3-(3,4-Dihydroxyphenyl)pyruvate => (R)-3-(3,4-Dihydroxyphenyl)lactate. (R)-3-(3,4-Dihydroxyphenyl)lactate + NAD+ <=> 3-(3,4-Dihydroxyphenyl)pyruvate + NADH + H+ (R03373, EC 1.1.1.237). Catalysed by hydroxyphenylpyruvate reductase: 104089553.
3-(3,4-Dihydroxyphenyl)pyruvate => (R)-3-(3,4-Dihydroxyphenyl)lactate. (R)-3-(3,4-Dihydroxyphenyl)lactate + NADP+ <=> 3-(3,4-Dihydroxyphenyl)pyruvate + NADPH + H+ (R12252, EC 1.1.1.237). Catalysed by hydroxyphenylpyruvate reductase: 104089553.
L-Tyrosine => Tyramine. L-Tyrosine <=> Tyramine + CO2 (R00736, EC 4.1.1.28). Catalysed by aromatic-L-amino-acid/L-tryptophan decarboxylase: 104113878, 104121182.
Tyramine => 4-Hydroxyphenylacetaldehyde. Tyramine + H2O + Oxygen <=> 4-Hydroxyphenylacetaldehyde + Ammonia + Hydrogen peroxide (R02382, EC 1.4.3.21). Catalysed by primary-amine oxidase: 104090200, 104107599, 104092056, 104092059, 104100798, 104110987, 104096221.
3-Fumarylpyruvate => Pyruvate + Fumarate. 3-Fumarylpyruvate + H2O <=> Fumarate + Pyruvate (R01085, EC 3.7.1.5). Catalysed by acylpyruvate hydrolase: 104113653.
L-Tyrosine => Dopaquinone. 3,4-Dihydroxy-L-phenylalanine + L-Tyrosine + Oxygen <=> Dopaquinone + 3,4-Dihydroxy-L-phenylalanine + H2O (R02078, EC 1.10.3.1). Catalysed by polyphenol oxidase: 104085920, 104115752, 104087343, 104118749, 104098486, 104109162, 104104551.
3-(4-Hydroxyphenyl)pyruvate <=> 2-Hydroxy-3-(4-hydroxyphenyl)propenoate (R03342, EC 5.3.2.1). Catalysed by phenylpyruvate tautomerase: 104101288, 104086153, 104093135.
Dopamine => 3,4-Dihydroxyphenylacetaldehyde. Dopamine + H2O + Oxygen <=> 3,4-Dihydroxyphenylacetaldehyde + Ammonia + Hydrogen peroxide (R04300, EC 1.4.3.21). Catalysed by primary-amine oxidase: 104090200, 104107599, 104092056, 104092059, 104100798, 104110987, 104096221.
(R)-3-(4-Hydroxyphenyl)lactate <=> 3-(4-Hydroxyphenyl)pyruvate. (R)-3-(4-Hydroxyphenyl)lactate + NAD+ <=> 3-(4-Hydroxyphenyl)pyruvate + NADH + H+ (R03337, EC 1.1.1.237). Catalysed by hydroxyphenylpyruvate reductase: 104089553.
(R)-3-(4-Hydroxyphenyl)lactate <=> 3-(4-Hydroxyphenyl)pyruvate. (R)-3-(4-Hydroxyphenyl)lactate + NADP+ <=> 3-(4-Hydroxyphenyl)pyruvate + NADPH + H+ (R03339, EC 1.1.1.237). Catalysed by hydroxyphenylpyruvate reductase: 104089553.
3,4-Dihydroxyphenylethyleneglycol <=> 3,4-Dihydroxymandelaldehyde. 3,4-Dihydroxyphenylethyleneglycol + NAD+ <=> 3,4-Dihydroxymandelaldehyde + NADH + H+ (R04880, EC 1.1.1.1). Catalysed by alcohol dehydrogenase: 104101051, 104116335; S-(hydroxymethyl)glutathione dehydrogenase / alcohol dehydrogenase: 104100122, 104119691, 104106353, 104118260; alcohol dehydrogenase class-P: 104115832, 104090195.

Compounds on the reference map, across all species:
Pyruvate; Succinate; L-Tyrosine; Fumarate; Phenol; Acetoacetate; Succinate semialdehyde; 3,4-Dihydroxy-L-phenylalanine; Tyramine; Hydroquinone; Homogentisate; L-Noradrenaline; 2,5-Dihydroxybenzoate; 4-Hydroxyphenylacetate; L-Adrenaline; 4-Coumarate; Dopaquinone; 4-Maleylacetoacetate; 3,5-Diiodo-L-tyrosine; 4-Fumarylacetoacetate; 3,4-Dihydroxyphenylacetate; 3-(4-Hydroxyphenyl)pyruvate; Maleic acid; L-Dopachrome; Thyroxine; Rosmarinate; Maleylpyruvate; N-Methyltyramine; Triiodothyronine; 3-Fumarylpyruvate; 3-Iodo-L-tyrosine; 2-Oxohept-3-enedioate; 4-Chlorophenylacetate; Dopamine; 4-Hydroxyphenylacetaldehyde; (R)-3-(4-Hydroxyphenyl)lactate; 3,4-Dihydroxyphenylacetaldehyde; 3-(3,4-Dihydroxyphenyl)pyruvate; 5-Carboxy-2-oxohept-3-enedioate; 5,6-Dihydroxyindole-2-carboxylate; 5-Carboxymethyl-2-hydroxymuconate; 3-Amino-3-(4-hydroxyphenyl)propanoate; 2-Hydroxy-5-carboxymethylmuconate semialdehyde; 4-(L-Alanin-3-yl)-2-hydroxy-cis,cis-muconate 6-semialdehyde; 5-(L-Alanin-3-yl)-2-hydroxy-cis,cis-muconate 6-semialdehyde; 4-Hydroxyphenylacetyl-CoA; 2-Hydroxy-3-(4-hydroxyphenyl)propenoate; 3,4-Dihydroxyphenylethyleneglycol; 3,4-Dihydroxymandelaldehyde; 5,6-Dihydroxyindole; Indole-5,6-quinone; 3,4-Dihydroxymandelate; 3-Methoxy-4-hydroxyphenylacetaldehyde; Homovanillate; 3-Methoxy-4-hydroxyphenylglycolaldehyde; 3-Methoxy-4-hydroxymandelate; Gentisate aldehyde; 3-Methoxytyramine; L-Metanephrine; L-Normetanephrine; 3-Hydroxyphenylacetate; 3-Methoxy-4-hydroxyphenylethyleneglycol; 4-Hydroxyphenylacetylglutamic acid; p-Hydroxyphenylacetylglycine; 2-Hydroxyhepta-2,4-dienedioate; 2-Carboxy-2,3-dihydro-5,6-dihydroxyindole; 4-Hydroxyphenylethanol; Salidroside; Stizolobate; Stizolobinate; Hordenine; 2,4-Dihydroxyhept-2-enedioate; 3,4-Dihydroxyphenylpropanoate; Cysteinyldopa; Phaeomelanin; Eumelanin; 5,6-Indolequinone-2-carboxylic acid; (R)-3-(3,4-Dihydroxyphenyl)lactate

Modules complete in this genome:
Tyrosine degradation, tyrosine => homogentisate (M00044)

Related pathways:
Citrate cycle (TCA cycle); Phenylalanine metabolism; Phenylalanine, tyrosine and tryptophan biosynthesis; Pyruvate metabolism; Butanoate metabolism; Phenylpropanoid biosynthesis; Isoquinoline alkaloid biosynthesis
